Minicystis-rosea (paromita98/RECONSTRUCTION-OF-GENOME-SCALE-METABOLIC-MODEL), a genome-scale metabolic model of Minicystis rosea: subsystems with one or two reactions (part 3 of 5)

- O-Acetyl-L-serine + H2S → Acetate + L-Cysteine in the cytosol. O3-acetyl-L-serine:hydrogen-sulfide 2-amino-2-carboxyethyltransferase (EC 2.5.1.47), encoded by NZ_CP016211_1_445820_444930 or NZ_CP016211_1_7557097_7556162 or NZ_CP016211_1_7750677_7749769 or NZ_CP016211_1_9797325_9798239.
- H+ + H2S + phosphoserine → Phosphate + L-Cysteine in the cytosol. O-phospho-L-serine:hydrogen-sulfide 2-amino-2-carboxyethyltransferase (EC 2.5.1.65), no gene assigned.
Subsystem: L-cysteine biosynthesis VIII (Thermococcus kodakarensis)

- H2O + Cys-Gly → Glycine + L-Cysteine in the cytosol. L-cysteinylglycine dipeptidase (EC 3.4.11.1, 3.4.1.1), encoded by NZ_CP016211_1_14018046_14019419.
- H2O + R-S-Cysteinylglycine ⇌ H+ + Glycine + R-S-Alanine in the cytosol. rxn12003 (EC 3.4.11.1, 3.4.1.1), encoded by NZ_CP016211_1_14018046_14019419.
Subsystem: PWY3

- 2-Oxoglutarate + beta-Alanine ⇌ L-Glutamate + 3-Oxopropanoate in the cytosol. beta-alanine:2-oxoglutarate aminotransferase (EC 2.6.1.120), encoded by NZ_CP016211_1_12105393_12104104 or NZ_CP016211_1_9713560_9714822.
- H+ + NADPH + 3-Oxopropanoate → NADP + Hydracrylic acid in the cytosol. 3-hydroxypropionate:NADP+ oxidoreductase (EC 1.1.1.298), encoded by NZ_CP016211_1_5930545_5929964.
Subsystem: PWY-8120

- H2O + Glycine + 5-10-Methylenetetrahydrofolate ⇌ L-Serine + Tetrahydrofolate in the cytosol. 5,10-Methylenetetrahydrofolate:glycine hydroxymethyltransferase (EC 2.1.2.1), encoded by NZ_CP016211_1_8272502_8273758.
- L-Serine + H4MPT → H2O + Glycine + 5,10-Methylenetetrahydromethanopterin in the cytosol. 5,10-methylenetetrahydromethanopterin:glycine hydroxymethyltransferase (EC 2.1.2.1), encoded by NZ_CP016211_1_8272502_8273758.
Subsystem: glycine biosynthesis I

- H2O + Glycine + 5-10-Methylenetetrahydrofolate ⇌ L-Serine + Tetrahydrofolate in the cytosol. 5,10-Methylenetetrahydrofolate:glycine hydroxymethyltransferase (EC 2.1.2.1), encoded by NZ_CP016211_1_8272502_8273758.
- L-Serine + H4MPT → H2O + Glycine + 5,10-Methylenetetrahydromethanopterin in the cytosol. 5,10-methylenetetrahydromethanopterin:glycine hydroxymethyltransferase (EC 2.1.2.1), encoded by NZ_CP016211_1_8272502_8273758.
Subsystem: photorespiration

- H2O + Glycine + 5-10-Methylenetetrahydrofolate ⇌ L-Serine + Tetrahydrofolate in the cytosol. 5,10-Methylenetetrahydrofolate:glycine hydroxymethyltransferase (EC 2.1.2.1), encoded by NZ_CP016211_1_8272502_8273758.
- L-Serine + H4MPT → H2O + Glycine + 5,10-Methylenetetrahydromethanopterin in the cytosol. 5,10-methylenetetrahydromethanopterin:glycine hydroxymethyltransferase (EC 2.1.2.1), encoded by NZ_CP016211_1_8272502_8273758.
Subsystem: photorespiration III

- PRPP + Uracil → H+ + PPi + UMP in the cytosol. UMP:diphosphate phospho-alpha-D-ribosyltransferase (EC 2.4.2.9), no gene assigned.
Subsystem: pyrimidine nucleobases salvage I

- ATP + CoA + Anthranilate → AMP + PPi + Anthranilyl-CoA in the cytosol. Anthranilate:CoA ligase (AMP-forming) (EC 6.2.1.32), encoded by NZ_CP016211_1_3716692_3718239.
- ATP + CoA + N-Methylanthranilate → AMP + PPi + N-Methylanthraniloyl-CoA in the cytosol. N-Methylanthranilate:CoA ligase (AMP-forming) (EC 6.2.1.32), encoded by NZ_CP016211_1_3716692_3718239.
Subsystem: anthranilate degradation III (anaerobic)

- ATP + CoA + Anthranilate → AMP + PPi + Anthranilyl-CoA in the cytosol. Anthranilate:CoA ligase (AMP-forming) (EC 6.2.1.32), encoded by NZ_CP016211_1_3716692_3718239.
- ATP + CoA + N-Methylanthranilate → AMP + PPi + N-Methylanthraniloyl-CoA in the cytosol. N-Methylanthranilate:CoA ligase (AMP-forming) (EC 6.2.1.32), encoded by NZ_CP016211_1_3716692_3718239.
Subsystem: 2-heptyl-3-hydroxy-4(1H)-quinolone biosynthesis

- ATP + CoA + Anthranilate → AMP + PPi + Anthranilyl-CoA in the cytosol. Anthranilate:CoA ligase (AMP-forming) (EC 6.2.1.32), encoded by NZ_CP016211_1_3716692_3718239.
- ATP + CoA + N-Methylanthranilate → AMP + PPi + N-Methylanthraniloyl-CoA in the cytosol. N-Methylanthranilate:CoA ligase (AMP-forming) (EC 6.2.1.32), encoded by NZ_CP016211_1_3716692_3718239.
Subsystem: aurachin RE biosynthesis

- ATP + CoA + Anthranilate → AMP + PPi + Anthranilyl-CoA in the cytosol. Anthranilate:CoA ligase (AMP-forming) (EC 6.2.1.32), encoded by NZ_CP016211_1_3716692_3718239.
- ATP + CoA + N-Methylanthranilate → AMP + PPi + N-Methylanthraniloyl-CoA in the cytosol. N-Methylanthranilate:CoA ligase (AMP-forming) (EC 6.2.1.32), encoded by NZ_CP016211_1_3716692_3718239.
Subsystem: aurachin A, B, C and D biosynthesis

- NH3 + Chorismate → Pyruvate + H+ + H2O + Anthranilate in the cytosol. chorismate pyruvate-lyase (amino-accepting; anthranilate-forming) (EC 4.1.3.27), encoded by NZ_CP016211_1_10957723_10956398 and NZ_CP016211_1_6057544_6056990.
- L-Glutamine + Chorismate → Pyruvate + H+ + L-Glutamate + Anthranilate in the cytosol. Chorismate pyruvate-lyase (amino-accepting) (EC 4.1.3.27), encoded by NZ_CP016211_1_10957723_10956398 and NZ_CP016211_1_6057544_6056990.
Subsystem: acridone alkaloid biosynthesis

- NAD + Glycerol ⇌ H+ + NADH + Glycerone in the cytosol. glycerol:NAD+ 2-oxidoreductase (EC 1.1.1.6), no gene assigned.
- ATP + Glycerone → H+ + ADP + Glycerone-phosphate in the cytosol. ATP:glycerone phosphotransferase (EC 2.7.1.29), encoded by NZ_CP016211_1_1879219_1877579.
Subsystem: glycerol degradation II

- Choline + ATP → H+ + ADP + Phosphocholine in the cytosol. ATP:choline phosphotransferase (EC 2.7.1.32), encoded by NZ_CP016211_1_4192927_4193790.
Subsystem: prenylated FMNH2 biosynthesis

- H2O + Glycerophosphocholine → H+ + Choline + Glycerol-3-phosphate in the cytosol. sn-Glycero-3-phosphocholine glycerophosphohydrolase (EC 3.1.4.46), no gene assigned.
- H2O + Glycerophosphoethanolamine → H+ + Aminoethanol + Glycerol-3-phosphate in the cytosol. sn-Glycero-3-phosphoethanolamine glycerophosphohydrolase (EC 3.1.4.46), no gene assigned.
Subsystem: phosphatidylcholine resynthesis via glycerophosphocholine

- H2O + Glycerophosphocholine → H+ + Choline + Glycerol-3-phosphate in the cytosol. sn-Glycero-3-phosphocholine glycerophosphohydrolase (EC 3.1.4.46), no gene assigned.
- H2O + Glycerophosphoethanolamine → H+ + Aminoethanol + Glycerol-3-phosphate in the cytosol. sn-Glycero-3-phosphoethanolamine glycerophosphohydrolase (EC 3.1.4.46), no gene assigned.
Subsystem: phospholipid remodeling (phosphatidylethanolamine, yeast)

- NAD + Glycerol ⇌ H+ + NADH + Glycerone in the cytosol. glycerol:NAD+ 2-oxidoreductase (EC 1.1.1.6), no gene assigned.
Subsystem: glycerol degradation V

- ATP + ribose-5-phosphate → H+ + AMP + PRPP in the cytosol. ATP:D-ribose-5-phosphate diphosphotransferase (EC 2.7.6.1), encoded by NZ_CP016211_1_12990371_12989451.
- ATP + alpha-D-Ribose 5-phosphate → H+ + AMP + PRPP in the cytosol. ATP:D-ribose-5-phosphate diphosphotransferase (EC 2.7.6.1), encoded by NZ_CP016211_1_12990371_12989451.
Subsystem: PRPP biosynthesis

- ATP + D-Tagatose 6-phosphate → H+ + ADP + D-Tagatose 1,6-biphosphate in the cytosol. ATP:D-tagatose-6-phosphate 1-phosphotransferase (EC 2.7.1.11), encoded by NZ_CP016211_1_8790192_8789083.
- D-Tagatose 1,6-biphosphate ⇌ Glycerone-phosphate + Glyceraldehyde3-phosphate in the cytosol. D-tagatose 1,6-bisphosphate D-glyceraldehyde-3-phosphate-lyase (glycerone-phosphate-forming) (EC 4.1.2.40), no gene assigned.
Subsystem: galactitol degradation

- D-Tagatose 1,6-biphosphate ⇌ Glycerone-phosphate + Glyceraldehyde3-phosphate in the cytosol. D-tagatose 1,6-bisphosphate D-glyceraldehyde-3-phosphate-lyase (glycerone-phosphate-forming) (EC 4.1.2.40), no gene assigned.
Subsystem: D-tagatose degradation

- H2O + Uridine ⇌ Uracil + D-Ribose in the cytosol. Uridine ribohydrolase (EC 3.2.2.3), encoded by NZ_CP016211_1_10354344_10352638 or NZ_CP016211_1_10490179_10488458 or NZ_CP016211_1_12186073_12187845 or NZ_CP016211_1_12264255_12265820 or NZ_CP016211_1_456487_455006 or NZ_CP016211_1_9712462_9710978.
- H2O + Uridine ⇌ Uracil + beta-D-Ribofuranose in the cytosol. Uridine ribohydrolase (EC 3.2.2.3), encoded by NZ_CP016211_1_10354344_10352638 or NZ_CP016211_1_10490179_10488458 or NZ_CP016211_1_12186073_12187845 or NZ_CP016211_1_12264255_12265820 or NZ_CP016211_1_456487_455006 or NZ_CP016211_1_9712462_9710978.
Subsystem: pyrimidine ribonucleosides salvage III

- ATP + Citrulline + L-Aspartate → 2 H+ + AMP + PPi + L-Argininosuccinate in the cytosol. L-Citrulline:L-aspartate ligase (AMP-forming) (EC 6.3.4.5), encoded by NZ_CP016211_1_334368_335564.
- L-Argininosuccinate ⇌ Fumarate + L-Arginine in the cytosol. 2-(Nomega-L-arginino)succinate arginine-lyase (fumarate-forming) (EC 4.3.2.1), encoded by NZ_CP016211_1_339049_340221.
Subsystem: canavanine biosynthesis

- H2O + LACT → D-Glucose + Galactose in the cytosol. Lactose galactohydrolase (EC 3.2.1.23), encoded by NZ_CP016211_1_3885881_3887230.
- H2O + LACT → Galactose + ALPHA-D-GLUCOSE in the cytosol. Lactose galactohydrolase (EC 3.2.1.23), encoded by NZ_CP016211_1_3885881_3887230.
Subsystem: lactose degradation III

- ATP + CoA + Butyrate → H+ + AMP + PPi + Butyryl-CoA in the cytosol. Butanoate:CoA ligase (AMP-forming) (EC 6.2.1.3), encoded by NZ_CP016211_1_3178765_3177107 or NZ_CP016211_1_8035428_8036978.
Subsystem: cannabinoid biosynthesis

- Acetate + Butyryl-CoA ⇌ Acetyl-CoA + Butyrate in the cytosol. Butanoyl-CoA:acetate CoA-transferase (EC 2.8.3.1, 2.8.3.8), encoded by NZ_CP016211_1_7473151_7472519 and NZ_CP016211_1_7473909_7473172.
Subsystem: AC-BUT-COATRANS

- H2O + Nicotinamide → NH3 + Niacin in the cytosol. Nicotinamide amidohydrolase (EC 3.5.1.19), no gene assigned.
Subsystem: aldoxime degradation

- H+ + L-Serine + Palmitoyl-CoA → CO2 + CoA + 3-Dehydrosphinganine in the cytosol. Palmitoyl-CoA:L-serine C-palmitoyltransferase (decarboxylating) (EC 2.3.1.50), encoded by NZ_CP016211_1_6216158_6215067.
- NADP + Sphinganine ⇌ H+ + NADPH + 3-Dehydrosphinganine in the cytosol. Sphinganine:NADP+ 3-oxidoreductase (EC 1.1.1.102), no gene assigned.
Subsystem: sphingolipid biosynthesis (yeast)

- H2O + NAD + p-Hydroxybenzaldehyde ⇌ 2 H+ + NADH + 4-Hydroxybenzoate in the cytosol. 4-hydroxybenzaldehyde:NAD+ oxidoreductase (EC 1.2.1.28), encoded by NZ_CP016211_1_13020387_13018873 or NZ_CP016211_1_15517310_15515865 or NZ_CP016211_1_6107594_6108952 or NZ_CP016211_1_6728941_6727532.
- H2O + NAD + 3-Hydroxybenzaldehyde ⇌ 2 H+ + NADH + 3-Hydroxybenzoate in the cytosol. 3-hydroxybenzaldehyde:NAD+ oxidoreductase (EC 1.2.1.28), encoded by NZ_CP016211_1_13020387_13018873 or NZ_CP016211_1_15517310_15515865 or NZ_CP016211_1_6107594_6108952 or NZ_CP016211_1_6728941_6727532.
Subsystem: 4-hydroxybenzoate biosynthesis IV (plants)

- H+ + O2 + NADPH + 4-Hydroxybenzoate → H2O + NADP + Protocatechuate in the cytosol. 4-hydroxybenzoate,NADPH:oxygen oxidoreductase (3-hydroxylating) (EC 1.14.13.2), encoded by NZ_CP016211_1_11726585_11727853 or NZ_CP016211_1_13284758_13286059.
Subsystem: 4-chlorobenzoate degradation

- H+ + O2 + NADPH + 4-Hydroxybenzoate → H2O + NADP + Protocatechuate in the cytosol. 4-hydroxybenzoate,NADPH:oxygen oxidoreductase (3-hydroxylating) (EC 1.14.13.2), encoded by NZ_CP016211_1_11726585_11727853 or NZ_CP016211_1_13284758_13286059.
Subsystem: 4-methylphenol degradation to protocatechuate

- H+ + O2 + NADPH + 4-Hydroxybenzoate → H2O + NADP + Protocatechuate in the cytosol. 4-hydroxybenzoate,NADPH:oxygen oxidoreductase (3-hydroxylating) (EC 1.14.13.2), encoded by NZ_CP016211_1_11726585_11727853 or NZ_CP016211_1_13284758_13286059.
Subsystem: bisphenol A degradation

- Chorismate → Pyruvate + 4-Hydroxybenzoate in the cytosol. chorismate pyruvate-lyase (4-hydroxybenzoate-forming) (EC 4.1.3.40), no gene assigned.
- H+ + O2 + NADPH + 4-Hydroxybenzoate → H2O + NADP + Protocatechuate in the cytosol. 4-hydroxybenzoate,NADPH:oxygen oxidoreductase (3-hydroxylating) (EC 1.14.13.2), encoded by NZ_CP016211_1_11726585_11727853 or NZ_CP016211_1_13284758_13286059.
Subsystem: polybrominated dihydroxylated diphenyl ethers biosynthesis

- Chorismate → Pyruvate + 4-Hydroxybenzoate in the cytosol. chorismate pyruvate-lyase (4-hydroxybenzoate-forming) (EC 4.1.3.40), no gene assigned.
- H+ + O2 + NADPH + 4-Hydroxybenzoate → H2O + NADP + Protocatechuate in the cytosol. 4-hydroxybenzoate,NADPH:oxygen oxidoreductase (3-hydroxylating) (EC 1.14.13.2), encoded by NZ_CP016211_1_11726585_11727853 or NZ_CP016211_1_13284758_13286059.
Subsystem: spongiadioxin C biosynthesis

- ATP + CoA + 4-Hydroxybenzoate → AMP + PPi + 4-Hydroxybenzoyl-CoA in the cytosol. 4-Hydroxybenzoate:CoA ligase (AMP-forming) (EC 6.2.1.27), encoded by NZ_CP016211_1_3716692_3718239 or NZ_CP016211_1_8235766_8237379.
Subsystem: phenol degradation II (anaerobic)

- Chorismate → Pyruvate + 4-Hydroxybenzoate in the cytosol. chorismate pyruvate-lyase (4-hydroxybenzoate-forming) (EC 4.1.3.40), no gene assigned.
Subsystem: 4-hydroxybenzoate biosynthesis II (bacteria)

- Chorismate → Pyruvate + 4-Hydroxybenzoate in the cytosol. chorismate pyruvate-lyase (4-hydroxybenzoate-forming) (EC 4.1.3.40), no gene assigned.
Subsystem: ubiquinol-8 biosynthesis (eukaryotic)

- Chorismate → Pyruvate + 4-Hydroxybenzoate in the cytosol. chorismate pyruvate-lyase (4-hydroxybenzoate-forming) (EC 4.1.3.40), no gene assigned.
- Dihydroneopterin → Glycolaldehyde + 6-hydroxymethyl dihydropterin in the cytosol. 2-amino-4-hydroxy-6-(D-erythro-1,2,3-trihydroxypropyl)-7,8-dihydropteridine glycolaldehyde-lyase (EC 4.1.2.25), no gene assigned.
Subsystem: tetrahydromethanopterin biosynthesis

- Chorismate → Pyruvate + 4-Hydroxybenzoate in the cytosol. chorismate pyruvate-lyase (4-hydroxybenzoate-forming) (EC 4.1.3.40), no gene assigned.
Subsystem: phenolphthiocerol biosynthesis

- Chorismate → Pyruvate + 4-Hydroxybenzoate in the cytosol. chorismate pyruvate-lyase (4-hydroxybenzoate-forming) (EC 4.1.3.40), no gene assigned.
Subsystem: p-HBAD biosynthesis

- Chorismate → Pyruvate + 4-Hydroxybenzoate in the cytosol. chorismate pyruvate-lyase (4-hydroxybenzoate-forming) (EC 4.1.3.40), no gene assigned.
Subsystem: polybrominated phenols biosynthesis

- ATP + D-Mannose → H+ + ADP + D-mannose-6-phosphate in the cytosol. ATP:D-mannose 6-phosphotransferase (EC 2.7.1.7), no gene assigned.
Subsystem: CMP-2-keto-3-deoxy-D-glycero-D-galacto-nononate biosynthesis

- 2,3-Dimethylmalate ⇌ Pyruvate + Propionate in the cytosol. 2,3-Dimethylmalate pyruvate-lyase (EC 4.1.3.32), encoded by NZ_CP016211_1_1549120_1548266.
Subsystem: nicotinate degradation III

- O2 + Phenylpyruvate → CO2 + 2-Hydroxyphenylacetate in the cytosol. Phenylpyruvate:oxygen oxidoreductase (hydroxylating,decarboxylating) (EC 1.13.11.27), encoded by NZ_CP016211_1_1553640_1552621.
- O2 + p-hydroxyphenylpyruvate → CO2 + Homogentisate in the cytosol. 4-Hydroxyphenylpyruvate:oxygen oxidoreductase (hydroxylating,decarboxylating) (EC 1.13.11.27), encoded by NZ_CP016211_1_1553640_1552621.
Subsystem: plastoquinol-9 biosynthesis I

- L-Tryptophan + Phenylpyruvate ⇌ Indolepyruvate + L-Phenylalanine in the cytosol. L-Tryptophan:phenylpyruvate aminotransferase (EC 2.6.1.28), no gene assigned.
- L-Phenylalanine + 4-methylthio 2-oxobutyrate ⇌ L-Methionine + Phenylpyruvate in the cytosol. methionine--phenylpyruvate transaminase (EC 2.6.1.28), no gene assigned.
Subsystem: terrequinone A biosynthesis

- UDPglucuronate ⇌ UDPgalacturonate in the cytosol. UDPglucuronate 4-epimerase (EC 5.1.3.6), encoded by NZ_CP016211_1_9782063_9781134.
Subsystem: UDP-alpha-D-galacturonate biosynthesis I (from UDP-D-glucuronate)

- UDPglucuronate ⇌ UDPgalacturonate in the cytosol. UDPglucuronate 4-epimerase (EC 5.1.3.6), encoded by NZ_CP016211_1_9782063_9781134.
Subsystem: L-ascorbate biosynthesis V (euglena, D-galacturonate pathway)

- Carbamoylphosphate + Ornithine → H+ + Phosphate + Citrulline in the cytosol. Carbamoyl-phosphate:L-ornithine carbamoyltransferase (EC 2.1.3.3), no gene assigned.
Subsystem: L-citrulline degradation

- Phosphate + 5-Methylthioadenosine ⇌ Adenine + methylthioribose-1-phosphate in the cytosol. S-methyl-5'-thioadenosine:phosphate S-methyl-5-thio-alpha-D-ribosyl-transferase (EC 2.4.2.28), no gene assigned.
- Phosphate + 5'-Deoxyadenosine → Adenine + 5-Deoxyribose-1-phosphate in the cytosol. 5-deoxyadenosine phosphorylase (EC 2.4.2.28), no gene assigned.
Subsystem: S-methyl-5'-thioadenosine degradation II

- ATP + CoA + Benzoate → H+ + AMP + PPi + Benzoyl-CoA in the cytosol. Benzoate:CoA ligase (AMP-forming) (EC 6.2.1.25), encoded by NZ_CP016211_1_3716692_3718239 or NZ_CP016211_1_8235760_8237376.
Subsystem: benzoate degradation II (aerobic and anaerobic)

- NAD + L-Threonine → H+ + NADH + L-2-Amino-acetoacetate in the cytosol. L-Threonine:NAD+ oxidoreductase (EC 1.1.1.103), no gene assigned.
Subsystem: aminopropanol phosphate biosynthesis II

- UDP-L-arabinose ⇌ UDP-xylose in the cytosol. UDP-L-arabinose 4-epimerase (EC 5.1.3.5), encoded by NZ_CP016211_1_6254071_6255042.
Subsystem: UDP-beta-L-arabinose biosynthesis I (from UDP-alpha-D-xylose)

- H2O + DPG → 2 H+ + 3-Phosphoglycerate + Phosphate in the cytosol. 2,3-bisphospho-D-glycerate 2-phosphohydrolase (EC 5.4.2.11, 3.1.3.13), encoded by NZ_CP016211_1_3157347_3156610.
- 2-Phospho-D-glycerate ⇌ 3-Phosphoglycerate in the cytosol. 2-Phospho-D-glycerate 2,3-phosphomutase (EC 5.4.2.11, 3.1.3.13), encoded by NZ_CP016211_1_3157347_3156610 or NZ_CP016211_1_8101560_8099986.
Subsystem: Rapoport-Luebering glycolytic shunt

- NAD + 2-keto-3-deoxygluconate ⇌ H+ + NADH + 2,5-Diketo-3-deoxy-D-gluconate in the cytosol. 2-Dehydro-3-deoxy-D-gluconate:NAD+ 5-oxidoreductase (EC 1.1.1.125), encoded by NZ_CP016211_1_1556577_1555849.
Subsystem: 4-deoxy-L-threo-hex-4-enopyranuronate degradation

- NAD + 2-keto-3-deoxygluconate ⇌ H+ + NADH + 2,5-Diketo-3-deoxy-D-gluconate in the cytosol. 2-Dehydro-3-deoxy-D-gluconate:NAD+ 5-oxidoreductase (EC 1.1.1.125), encoded by NZ_CP016211_1_1556577_1555849.
Subsystem: 3,6-anhydro-alpha-L-galactopyranose degradation

- NAD + 2-keto-3-deoxygluconate ⇌ H+ + NADH + 2,5-Diketo-3-deoxy-D-gluconate in the cytosol. 2-Dehydro-3-deoxy-D-gluconate:NAD+ 5-oxidoreductase (EC 1.1.1.125), encoded by NZ_CP016211_1_1556577_1555849.
- NAD + 2-Deoxy-D-gluconate ⇌ H+ + NADH + 3-Dehydro-2-deoxy-D-gluconate in the cytosol. 2-deoxy-D-gluconate 3-dehydrogenase (EC 1.1.1.125), encoded by NZ_CP016211_1_1556577_1555849.
Subsystem: 2-deoxy-D-glucose 6-phosphate degradation

- L-Glutamate + Methanamine ⇌ NH3 + N-Methyl-L-glutamate in the cytosol. Methylamine:L-glutamate N-methyltransferase (EC 2.1.1.21), encoded by NZ_CP016211_1_12191322_12192662.
- H2O + N5-Methyl-L-glutamine → NH3 + N-Methyl-L-glutamate in the cytosol. N-methyl-L-glutamate synthase (EC 2.1.1.21), encoded by NZ_CP016211_1_12191322_12192662.
Subsystem: methylamine degradation II

- H+ + 3,4-Dihydroxyphthalate → CO2 + Protocatechuate in the cytosol. 3,4-Dihydroxyphthalate carboxy-lyase (3,4-dihydroxybenzoate-forming) (EC 4.1.1.69), no gene assigned.
Subsystem: phthalate degradation (aerobic)

- ATP + D-Lyxulose → H+ + ADP + D-Xylulose5-phosphate in the cytosol. ATP:D-xylulose 5-phosphotransferase (EC 2.7.1.17), encoded by NZ_CP016211_1_10079146_10077662.
Subsystem: D-arabitol degradation

- NAD + Xylitol ⇌ H+ + NADH + D-Lyxulose in the cytosol. Xylitol:NAD+ 2-oxidoreductase (D-xylulose-forming) (EC 1.1.1.9), no gene assigned.
- ATP + D-Lyxulose → H+ + ADP + D-Xylulose5-phosphate in the cytosol. ATP:D-xylulose 5-phosphotransferase (EC 2.7.1.17), encoded by NZ_CP016211_1_10079146_10077662.
Subsystem: xylitol degradation

- ATP + D-Lyxulose → H+ + ADP + D-Xylulose5-phosphate in the cytosol. ATP:D-xylulose 5-phosphotransferase (EC 2.7.1.17), encoded by NZ_CP016211_1_10079146_10077662.
Subsystem: D-xylose degradation I

- H2O + 5-10-Methenyltetrahydrofolate ⇌ H+ + 10-Formyltetrahydrofolate in the cytosol. 5,10-Methenyltetrahydrofolate 5-hydrolase(decyclizing) (EC 3.5.4.9), encoded by NZ_CP016211_1_5527996_5528826.
- 10-Formyltetrahydrofolate + GAR ⇌ H+ + Tetrahydrofolate + N-Formyl-GAR in the cytosol. 10-Formyltetrahydrofolate:5'-phosphoribosylglycinamide formyltransferase (EC 2.1.2.2), no gene assigned.
Subsystem: tetrahydrofolate salvage from 5,10-methenyltetrahydrofolate

- Isopentenyldiphosphate + DMAPP ⇌ H+ + PPi + Geranyldiphosphate in the cytosol. Dimethylallyl-diphosphate:isopentenyl-diphosphate (EC 2.5.1.1), no gene assigned.
Subsystem: geranyl diphosphate biosynthesis

- Isopentenyldiphosphate + DMAPP ⇌ H+ + PPi + Geranyldiphosphate in the cytosol. Dimethylallyl-diphosphate:isopentenyl-diphosphate (EC 2.5.1.1), no gene assigned.
- Isopentenyldiphosphate + Geranyldiphosphate → H+ + PPi + Farnesyldiphosphate in the cytosol. Geranyl-diphosphate:isopentenyl-diphosphate geranyltrans-transferase (EC 2.5.1.10), no gene assigned.
Subsystem: trans, trans-farnesyl diphosphate biosynthesis

- Isopentenyldiphosphate + DMAPP ⇌ H+ + PPi + Geranyldiphosphate in the cytosol. Dimethylallyl-diphosphate:isopentenyl-diphosphate (EC 2.5.1.1), no gene assigned.
Subsystem: (3S)-linalool biosynthesis

- Isopentenyldiphosphate + DMAPP ⇌ H+ + PPi + Geranyldiphosphate in the cytosol. Dimethylallyl-diphosphate:isopentenyl-diphosphate (EC 2.5.1.1), no gene assigned.
Subsystem: linalool biosynthesis I

- Isopentenyldiphosphate + DMAPP ⇌ H+ + PPi + Geranyldiphosphate in the cytosol. Dimethylallyl-diphosphate:isopentenyl-diphosphate (EC 2.5.1.1), no gene assigned.
Subsystem: ipsdienol biosynthesis

- Isopentenyldiphosphate + DMAPP ⇌ H+ + PPi + Geranyldiphosphate in the cytosol. Dimethylallyl-diphosphate:isopentenyl-diphosphate (EC 2.5.1.1), no gene assigned.
Subsystem: viridicatumtoxin biosynthesis

- Isopentenyldiphosphate + DMAPP ⇌ H+ + PPi + Geranyldiphosphate in the cytosol. Dimethylallyl-diphosphate:isopentenyl-diphosphate (EC 2.5.1.1), no gene assigned.
Subsystem: (3R)-linalool biosynthesis

- H+ + L-Cysteate → CO2 + Taurine in the cytosol. 3-Sulfo-L-alanine carboxy-lyase (taurine-forming) (EC 4.1.1.29), encoded by NZ_CP016211_1_11929296_11928118.
Subsystem: taurine biosynthesis I

- 2-Oxoglutarate + Taurine → L-Glutamate + Sulfoacetaldehyde in the cytosol. Taurine:2-oxoglutarate aminotransferase (EC 2.6.1.55), encoded by NZ_CP016211_1_12105405_12104125.
Subsystem: taurine degradation III

- O2 + Pyridoxol → H2O2 + Pyridoxal in the cytosol. Pyridoxine:oxygen oxidoreductase (deaminating) (EC 1.4.3.5), encoded by NZ_CP016211_1_9705630_9706211.
Subsystem: vitamin B6 degradation

- Chorismate → Prephenate in the cytosol. Chorismate pyruvatemutase (EC 5.4.99.5), no gene assigned.
Subsystem: bacilysin biosynthesis

- L-Glutamine + Chorismate ⇌ L-Glutamate + ADC in the cytosol. chorismate:L-glutamine aminotransferase (EC 2.6.1.85, 6.3.5.8), encoded by NZ_CP016211_1_6057544_6056990.
- ADC → Pyruvate + H+ + ABEE in the cytosol. 4-amino-4-deoxychorismate pyruvate-lyase (EC 4.1.3.38), no gene assigned.
Subsystem: 4-aminobenzoate biosynthesis

- L-Glutamine + Chorismate ⇌ L-Glutamate + ADC in the cytosol. chorismate:L-glutamine aminotransferase (EC 2.6.1.85, 6.3.5.8), encoded by NZ_CP016211_1_6057544_6056990.
Subsystem: chloramphenicol biosynthesis

- NAD + Prephenate → CO2 + NADH + p-hydroxyphenylpyruvate in the cytosol. Prephenate:NAD+ oxidoreductase(decarboxylating) (EC 1.3.1.12), no gene assigned.
Subsystem: 3-dimethylallyl-4-hydroxybenzoate biosynthesis

- H2O + NAD + D-Lactaldehyde → 2 H+ + NADH + D-Lactate in the cytosol. (R)-Lactaldehyde:NAD+ 2-oxidoreductase (EC 1.2.1.47), encoded by NZ_CP016211_1_13020387_13018873 or NZ_CP016211_1_14442815_14441388 or NZ_CP016211_1_15517310_15515874 or NZ_CP016211_1_2927564_2926212 or NZ_CP016211_1_3995196_3993784 or NZ_CP016211_1_6107579_6108919 or NZ_CP016211_1_6728941_6727532.
- H2O + NAD + 4-Trimethylammoniobutanal ⇌ 2 H+ + NADH + gamma-butyrobetaine in the cytosol. 4-Trimethylammoniobutanal:NAD+ 1-oxidoreductase (EC 1.2.1.3, 1.1.1.70), encoded by NZ_CP016211_1_13020387_13018873 or NZ_CP016211_1_14442815_14441388 or NZ_CP016211_1_15517310_15515874 or NZ_CP016211_1_2847230_2848525 or NZ_CP016211_1_3995196_3993784 or NZ_CP016211_1_6107579_6108919 or NZ_CP016211_1_6728941_6727532.
Subsystem: L-carnitine biosynthesis

- ATP + GLCN → H+ + ADP + 6-Phospho-D-gluconate in the cytosol. ATP:D-Gluconate 6-phosphotransferase (EC 2.7.1.12), encoded by NZ_CP016211_1_10079146_10077629.
Subsystem: D-gluconate degradation

- H+ + Benzoylformate → CO2 + Benzaldehyde in the cytosol. benzoylformate carboxy-lyase (benzaldehyde-forming) (EC 4.1.1.7), encoded by NZ_CP016211_1_77865_76303.
- H+ + 4-Hydroxybenzoylformate → CO2 + p-Hydroxybenzaldehyde in the cytosol. 4-Hydroxybenzoylformate carboxy-lyase (EC 4.1.1.7), encoded by NZ_CP016211_1_77865_76303.
Subsystem: indole-3-acetate degradation II

- H2O + Phosphoenolpyruvate + D-Erythrose4-phosphate → Phosphate + DAHP in the cytosol. Phosphoenolpyruvate:D-erythrose-4-phosphate C-(1-carboxyvinyl)transferase (phosphate hydrolysing, 2-carboxy-2-oxoethyl-forming) (EC 2.5.1.54, 4.1.2.15), encoded by NZ_CP016211_1_8592704_8591400.
- DAHP → Phosphate + 5-Dehydroquinate in the cytosol. 2-Dehydro-3-deoxy-D-arabino-heptonate 7-phosphate phosphate-lyase (cyclyzing) (EC 4.2.3.4, 4.6.1.3), encoded by NZ_CP016211_1_10561234_10562259.
Subsystem: 3-dehydroquinate biosynthesis I

- NADP + Xylitol ⇌ H+ + NADPH + L-Lyxulose in the cytosol. Xylitol:NADP+ 4-oxidoreductase (L-xylulose-forming) (EC 1.1.1.10), no gene assigned.
Subsystem: D-glucuronate degradation I

- H2S2O3 + HCN → H+ + Sulfite + Thiocyanate in the cytosol. thiosulfate:cyanide sulfurtranserase (EC 2.8.1.1), no gene assigned.
Subsystem: thiosulfate disproportionation IV (rhodanese)

- S-Adenosyl-L-methionine + Caffeoyl-CoA ⇌ H+ + S-Adenosyl-homocysteine + Feruloyl-CoA in the cytosol. S-Adenosyl-L-methionine:caffeoyl-CoA 3-O-methyltransferase (EC 2.1.1.104), encoded by NZ_CP016211_1_8701292_8700666.
- S-Adenosyl-L-methionine + 5-Hydroxyferuloyl-CoA ⇌ 2 H+ + S-Adenosyl-homocysteine + Sinapoyl-CoA in the cytosol. S-adenosyl-L-methionine:caffeoyl-CoA 3-O-methyltransferase (EC 2.1.1.104), encoded by NZ_CP016211_1_8701292_8700666.
Subsystem: scopoletin biosynthesis

- H2O + Acetyl-CoA + Acetoacetyl-CoA → H+ + CoA + HMG-CoA in the cytosol. acetyl-CoA:acetoacetyl-CoA C-acetyltransferase (thioester-hydrolysing, carboxymethyl-forming) (EC 2.3.3.10, 4.1.3.5), encoded by NZ_CP016211_1_9430695_9431765.
- HMG-CoA ⇌ H2O + 3-Methylglutaconyl-CoA in the cytosol. (S)-3-Hydroxy-3-methylglutaryl-CoA hydro-lyase (trans-3-methylglutaconyl-CoA-forming) (EC 4.2.1.18), no gene assigned.
Subsystem: ferrichrome A biosynthesis

- H2O + NAD + 4-Guanidinobutanal ⇌ 2 H+ + NADH + 4-Guanidinobutanoate in the cytosol. 4-Guanidinobutanal:NAD+ 1-oxidoreductase (EC 1.2.1.54), encoded by NZ_CP016211_1_13020387_13018873 or NZ_CP016211_1_6728941_6727532.
- H2O + 4-Guanidinobutanoate → Urea + GABA in the cytosol. 4-Guanidinobutanoate amidinohydrolase (EC 3.5.3.7), no gene assigned.
Subsystem: L-arginine degradation VIII (arginine oxidase pathway)

- H2O + 4-Guanidinobutanoate → Urea + GABA in the cytosol. 4-Guanidinobutanoate amidinohydrolase (EC 3.5.3.7), no gene assigned.
Subsystem: L-arginine degradation XI

- H2O + NAD + 4-Guanidinobutanal ⇌ 2 H+ + NADH + 4-Guanidinobutanoate in the cytosol. 4-Guanidinobutanal:NAD+ 1-oxidoreductase (EC 1.2.1.54), encoded by NZ_CP016211_1_13020387_13018873 or NZ_CP016211_1_6728941_6727532.
- H2O + 4-Guanidinobutanoate → Urea + GABA in the cytosol. 4-Guanidinobutanoate amidinohydrolase (EC 3.5.3.7), no gene assigned.
Subsystem: L-arginine degradation IX (arginine:pyruvate transaminase pathway)

- H2O + 4-Guanidinobutanoate → Urea + GABA in the cytosol. 4-Guanidinobutanoate amidinohydrolase (EC 3.5.3.7), no gene assigned.
Subsystem: L-arginine degradation XII

- Isopentenyldiphosphate + Geranyldiphosphate → H+ + PPi + Farnesyldiphosphate in the cytosol. Geranyl-diphosphate:isopentenyl-diphosphate geranyltrans-transferase (EC 2.5.1.10), no gene assigned.
- Isopentenyldiphosphate + Farnesyldiphosphate → H+ + PPi + Geranylgeranyl diphosphate in the cytosol. trans,trans-Farnesyl-diphosphate:isopentenyl-diphosphate farnesyltranstransferase (EC 2.5.1.29), no gene assigned.
Subsystem: methyl phomopsenoate biosynthesis

- H2O + N-Acetyl-D-glucosamine 6-phosphate → Acetate + D-Glucosamine phosphate in the cytosol. N-Acetyl-D-glucosamine-6-phosphate amidohydrolase (EC 3.5.1.25, 3.5.1.80), no gene assigned.
- H2O + N-Acetyl-D-galactosamine 6-phosphate ⇌ Acetate + D-Galactosamine 6-phosphate in the cytosol. N-Acetyl-D-galactosamine 6-phosphate amidohydrolase (EC 3.5.1.25, 3.5.1.80), no gene assigned.
Subsystem: N-acetylglucosamine degradation I

- Isopentenyldiphosphate + Farnesyldiphosphate → H+ + PPi + Geranylgeranyl diphosphate in the cytosol. trans,trans-Farnesyl-diphosphate:isopentenyl-diphosphate farnesyltranstransferase (EC 2.5.1.29), no gene assigned.
Subsystem: geranylgeranyl diphosphate biosynthesis

- Isopentenyldiphosphate + Farnesyldiphosphate → H+ + PPi + Geranylgeranyl diphosphate in the cytosol. trans,trans-Farnesyl-diphosphate:isopentenyl-diphosphate farnesyltranstransferase (EC 2.5.1.29), no gene assigned.
Subsystem: fusicoccin A biosynthesis

- Isopentenyldiphosphate + Farnesyldiphosphate → H+ + PPi + Geranylgeranyl diphosphate in the cytosol. trans,trans-Farnesyl-diphosphate:isopentenyl-diphosphate farnesyltranstransferase (EC 2.5.1.29), no gene assigned.
Subsystem: plaunotol biosynthesis

- Isopentenyldiphosphate + Farnesyldiphosphate → H+ + PPi + Geranylgeranyl diphosphate in the cytosol. trans,trans-Farnesyl-diphosphate:isopentenyl-diphosphate farnesyltranstransferase (EC 2.5.1.29), no gene assigned.
Subsystem: paspaline biosynthesis

- Isopentenyldiphosphate + Farnesyldiphosphate → H+ + PPi + Geranylgeranyl diphosphate in the cytosol. trans,trans-Farnesyl-diphosphate:isopentenyl-diphosphate farnesyltranstransferase (EC 2.5.1.29), no gene assigned.
Subsystem: brassicicene C biosynthesis

- Isopentenyldiphosphate + Farnesyldiphosphate → H+ + PPi + Geranylgeranyl diphosphate in the cytosol. trans,trans-Farnesyl-diphosphate:isopentenyl-diphosphate farnesyltranstransferase (EC 2.5.1.29), no gene assigned.
Subsystem: ophiobolin F biosynthesis

- ATP + CoA + Ferulate → H+ + AMP + PPi + Feruloyl-CoA in the cytosol. Ferulate:CoA ligase (AMP-forming) (EC 6.2.1.12), encoded by NZ_CP016211_1_13304001_13305551 or NZ_CP016211_1_4373717_4372296 or NZ_CP016211_1_5282136_5280625 or NZ_CP016211_1_5548395_5550164 or NZ_CP016211_1_8035431_8036960.
Subsystem: ferulate degradation

- H+ + NADPH + 2-Oxopropanal → NADP + L-Lactaldehyde in the cytosol. (S)-Lactaldehyde:NADP+ oxidoreductase (EC 1.1.1.283), no gene assigned.
Subsystem: methylglyoxal degradation II

- L-Fuculose1-phosphate ⇌ Glycerone-phosphate + L-Lactaldehyde in the cytosol. L-Fuculose-1-phosphate lactaldehyde-lyase (EC 4.1.2.17), encoded by NZ_CP016211_1_1801476_1802174.
Subsystem: fucose degradation

- 2-Oxoglutarate + 5-Aminopentanoate ⇌ L-Glutamate + 5-Oxopentanoate in the cytosol. 5-Aminopentanoate:2-oxoglutarate aminotransferase (EC 2.6.1.48), encoded by NZ_CP016211_1_14441037_14440060 or NZ_CP016211_1_9713665_9714825.
- H2O + NAD + 5-Oxopentanoate ⇌ 2 H+ + NADH + Glutarate in the cytosol. glutarate-semialdehyde:NAD+ oxidoreductase (EC 1.2.1.20), encoded by NZ_CP016211_1_13020387_13018873 or NZ_CP016211_1_14442815_14441388 or NZ_CP016211_1_15299171_15297720 or NZ_CP016211_1_15517280_15515829 or NZ_CP016211_1_2927621_2926167 or NZ_CP016211_1_3965254_3966495 or NZ_CP016211_1_6107576_6108904 or NZ_CP016211_1_6728953_6727523.
Subsystem: L-lysine degradation III

- Indoleglycerol phosphate ⇌ indol + Glyceraldehyde3-phosphate in the cytosol. (1S,2R)-1-C-(indol-3-yl)glycerol 3-phosphate D-glyceraldehyde-3-phosphate-lyase (EC 4.2.1.20), encoded by NZ_CP016211_1_14811368_14810178.
- H+ + O2 + NADPH + indol → H2O + NADP + Indolin-2-one in the cytosol. indole,NADPH:oxygen oxidoreductase (2-hydroxylating) (EC 1.14.14.153, 1.14.13.137), encoded by NZ_CP016211_1_12853161_12851911.
Subsystem: DIBOA-glucoside biosynthesis

- NAD + (S,S)-2,3-Butanediol ⇌ H+ + NADH + ACTN in the cytosol. (S,S)-Butane-2,3-diol:NAD+ oxidoreductase (EC 1.1.1.76), no gene assigned.
Subsystem: (S,S)-butanediol degradation

- NAD + (S,S)-2,3-Butanediol ⇌ H+ + NADH + ACTN in the cytosol. (S,S)-Butane-2,3-diol:NAD+ oxidoreductase (EC 1.1.1.76), no gene assigned.
Subsystem: (S,S)-butanediol biosynthesis

- H+ + NADH + Propanal ⇌ NAD + Optal in the cytosol. Propane-1,3-diol:NAD+ 1-oxidoreductase (EC 1.1.1.1), encoded by NZ_CP016211_1_3667514_3666414.
Subsystem: glycerol degradation III

- NADP + Shikimate ⇌ H+ + NADPH + 3-Dehydroshikimate in the cytosol. Shikimate:NADP+ 3-oxidoreductase (EC 1.1.1.25), no gene assigned.
- 5-Dehydroquinate → H2O + 3-Dehydroshikimate in the cytosol. 3-Dehydroquinate hydro-lyase (EC 4.2.1.10), no gene assigned.
Subsystem: quinate degradation II